Organism: Carica papaya
Source: MapMan bin assignment (PLAZA 5.0)

Genes assigned to this bin (1):
- Cpa.g.sc53.53

MapMan bin: Chromatin organisation > post-translational histone modification > histone deacetylation > HD1 histone deacetylase family > class-I histone deacetylase activities > HDA9-PWR deacetylation complex > component PWR
Identifier: 12.3.2.1.1.1.2
Parent bin: Chromatin organisation > post-translational histone modification > histone deacetylation > HD1 histone deacetylase family > class-I histone deacetylase activities > HDA9-PWR deacetylation complex
